One subsystem of AGORA2 Erysipelatoclostridium ramosum ERR2221231, a genome-scale metabolic model of Erysipelatoclostridium ramosum ERR2221231, version 2.01: 166 reactions and 23 genes (part 2 of 2).

reaction | equation | compartment | EC | gene rule | PMID
anteisoheptadecanoyl-phosphatidate cytidylyltransferase | CTP + proton + 1,2-dianteisoheptadecanoyl-sn-glycerol 3-phosphate (14-methyl-hexadecanoyl, anteiso-C17) => CDP-1,2-dianteisoheptadecanoylglycerol (14-methyl-hexadecanoyl, anteiso-C17) + Diphosphate | cytosol | 2.7.7.41 | ERR2221231.contigs.RAST.CDS.1747 | -
anteisoheptadecanoyl-CDPdiacylglycerolsn-glycerol-3-phosphate 3-phosphatidyltransferase | CDP-1,2-dianteisoheptadecanoylglycerol (14-methyl-hexadecanoyl, anteiso-C17) + Glycerol 3-phosphate => CMP + proton + Phosphatidylglycerophosphate (14-methyl-hexadecanoyl, anteiso-C17) | cytosol | 2.7.8.5 | ERR2221231.contigs.RAST.CDS.2403 or ERR2221231.contigs.RAST.CDS.1955 | -
anteisoheptadecanoyl-Phosphatidylglycerophosphate phosphohydrolase | Water + Phosphatidylglycerophosphate (14-methyl-hexadecanoyl, anteiso-C17) => Phosphatidylglycerol (14-methyl-hexadecanoyl, anteiso-C17) + hydrogenphosphate | cytosol | 3.1.3.27 | ERR2221231.contigs.RAST.CDS.631 or ERR2221231.contigs.RAST.CDS.3025 | -
anteisoheptadecanoyl-CDPdiacylglycerol-serine O-phosphatidyltransferase | CDP-1,2-dianteisoheptadecanoylglycerol (14-methyl-hexadecanoyl, anteiso-C17) + L-serine => CMP + proton + Phosphatidylserine (14-methyl-hexadecanoyl, anteiso-C17) | cytosol | 2.7.8.8 | ERR2221231.contigs.RAST.CDS.2059 | -
anteisoheptadecanoyl-phosphatidylserine decarboxylase | proton + Phosphatidylserine (14-methyl-hexadecanoyl, anteiso-C17) => Carbon dioxide + Phosphatidylethanolamine (14-methyl-hexadecanoyl, anteiso-C17) | cytosol | 4.1.1.65 | ERR2221231.contigs.RAST.CDS.2060 | -
isotetradecanoyl-glycerol-3-phosphate O-acyltransferase | Glycerol 3-phosphate + proton + fa1coa,Iso-C14:0 CoA Isotetradecanoyl-CoA => 1-isotetradecanoyl-sn-glycerol 3-phosphate (12-methyl-tridecanoyl, iso-C14) + Coenzyme A | cytosol | 2.3.1.15 | ERR2221231.contigs.RAST.CDS.894 and ERR2221231.contigs.RAST.CDS.925 | -
isotetradecanoyl-1-acylglycerol-3-phosphate O-acyltransferase | 1-isotetradecanoyl-sn-glycerol 3-phosphate (12-methyl-tridecanoyl, iso-C14) + fa1coa,Iso-C14:0 CoA Isotetradecanoyl-CoA => Coenzyme A + proton + 1,2-diisotetradecanoyl-sn-glycerol 3-phosphate (12-methyl-tridecanoyl, iso-C14) | cytosol | 2.3.1.51 | ERR2221231.contigs.RAST.CDS.406 | -
isotetradecanoyl-phosphatidate cytidylyltransferase | CTP + proton + 1,2-diisotetradecanoyl-sn-glycerol 3-phosphate (12-methyl-tridecanoyl, iso-C14) => CDP-1,2-diisotetradecanoylglycerol (12-methyl-tridecanoyl, iso-C14) + Diphosphate | cytosol | 2.7.7.41 | ERR2221231.contigs.RAST.CDS.1747 | -
isotetradecanoyl-CDPdiacylglycerolsn-glycerol-3-phosphate 3-phosphatidyltransferase | CDP-1,2-diisotetradecanoylglycerol (12-methyl-tridecanoyl, iso-C14) + Glycerol 3-phosphate => CMP + proton + Phosphatidylglycerophosphate (12-methyltridecanoyl, iso-C14) | cytosol | 2.7.8.5 | ERR2221231.contigs.RAST.CDS.1955 or ERR2221231.contigs.RAST.CDS.2403 | -
isotetradecanoyl-Phosphatidylglycerophosphate phosphohydrolase | Water + Phosphatidylglycerophosphate (12-methyltridecanoyl, iso-C14) => Phosphatidylglycerol (12-methyltridecanoyl, iso-C14) + hydrogenphosphate | cytosol | 3.1.3.27 | ERR2221231.contigs.RAST.CDS.3025 or ERR2221231.contigs.RAST.CDS.631 | -
isotetradecanoyl-CDPdiacylglycerol-serine O-phosphatidyltransferase | CDP-1,2-diisotetradecanoylglycerol (12-methyl-tridecanoyl, iso-C14) + L-serine => CMP + proton + Phosphatidylserine (12-methyl-tridecanoyl, iso-C14) | cytosol | 2.7.8.8 | ERR2221231.contigs.RAST.CDS.2059 | -
isotetradecanoyl-phosphatidylserine decarboxylase | proton + Phosphatidylserine (12-methyl-tridecanoyl, iso-C14) => Carbon dioxide + Phosphatidylethanolamine (12-methyl-tridecanoyl, iso-C14) | cytosol | 4.1.1.65 | ERR2221231.contigs.RAST.CDS.2060 | -
isopentadecanoyl-glycerol-3-phosphate O-acyltransferase | Glycerol 3-phosphate + proton + fa3coa,Iso-C15:0 CoA Isopentadecanoyl-CoA => 1-isopentadecanoyl-sn-glycerol 3-phosphate (13-methyl-tetradecanoyl, iso-C15) + Coenzyme A | cytosol | 2.3.1.15 | ERR2221231.contigs.RAST.CDS.925 and ERR2221231.contigs.RAST.CDS.894 | -
isopentadecanoyl-1-acylglycerol-3-phosphate O-acyltransferase | 1-isopentadecanoyl-sn-glycerol 3-phosphate (13-methyl-tetradecanoyl, iso-C15) + fa3coa,Iso-C15:0 CoA Isopentadecanoyl-CoA => Coenzyme A + proton + 1,2-diisopentadecanoyl-sn-glycerol 3-phosphate (13-methyl-tetradecanoyl, iso-C15) | cytosol | 2.3.1.51 | ERR2221231.contigs.RAST.CDS.406 | -
isopentadecanoyl-phosphatidate cytidylyltransferase | CTP + proton + 1,2-diisopentadecanoyl-sn-glycerol 3-phosphate (13-methyl-tetradecanoyl, iso-C15) => CDP-1,2-diisopentadecanoylglycerol (13-methyl-tetradecanoyl, iso-C15) + Diphosphate | cytosol | 2.7.7.41 | ERR2221231.contigs.RAST.CDS.1747 | -
isopentadecanoyl-CDPdiacylglycerolsn-glycerol-3-phosphate 3-phosphatidyltransferase | CDP-1,2-diisopentadecanoylglycerol (13-methyl-tetradecanoyl, iso-C15) + Glycerol 3-phosphate => CMP + proton + Phosphatidylglycerophosphate (13-methyltetradecanoyl, iso-C15) | cytosol | 2.7.8.5 | ERR2221231.contigs.RAST.CDS.2403 or ERR2221231.contigs.RAST.CDS.1955 | -
isopentadecanoyl-Phosphatidylglycerophosphate phosphohydrolase | Water + Phosphatidylglycerophosphate (13-methyltetradecanoyl, iso-C15) => Phosphatidylglycerol (13-methyltetradecanoyl, iso-C15) + hydrogenphosphate | cytosol | 3.1.3.27 | ERR2221231.contigs.RAST.CDS.3025 or ERR2221231.contigs.RAST.CDS.631 | -
isopentadecanoyl-CDPdiacylglycerol-serine O-phosphatidyltransferase | CDP-1,2-diisopentadecanoylglycerol (13-methyl-tetradecanoyl, iso-C15) + L-serine => CMP + proton + Phosphatidylserine (13-methyl-tetradecanoyl, iso-C15) | cytosol | 2.7.8.8 | ERR2221231.contigs.RAST.CDS.2059 | -
isopentadecanoyl-phosphatidylserine decarboxylase | proton + Phosphatidylserine (13-methyl-tetradecanoyl, iso-C15) => Carbon dioxide + Phosphatidylethanolamine (13-methyl-tetradecanoyl, iso-C15) | cytosol | 4.1.1.65 | ERR2221231.contigs.RAST.CDS.2060 | -
isohexadecanoyl-glycerol-3-phosphate O-acyltransferase | Glycerol 3-phosphate + proton + fa6coa,Iso-C16:0 CoA Isohexadecanoyl-CoA => 1-isohexadecanoyl-sn-glycerol 3-phosphate (14-methyl-pentadecanoyl, iso-C16) + Coenzyme A | cytosol | 2.3.1.15 | ERR2221231.contigs.RAST.CDS.925 and ERR2221231.contigs.RAST.CDS.894 | -
isohexadecanoyl-1-acylglycerol-3-phosphate O-acyltransferase | 1-isohexadecanoyl-sn-glycerol 3-phosphate (14-methyl-pentadecanoyl, iso-C16) + fa6coa,Iso-C16:0 CoA Isohexadecanoyl-CoA => Coenzyme A + proton + 1,2-diisohexadecanoyl-sn-glycerol 3-phosphate (14-methyl-pentadecanoyl, iso-C16) | cytosol | 2.3.1.51 | ERR2221231.contigs.RAST.CDS.406 | -
isohexadecanoyl-phosphatidate cytidylyltransferase | CTP + proton + 1,2-diisohexadecanoyl-sn-glycerol 3-phosphate (14-methyl-pentadecanoyl, iso-C16) => CDP-1,2-diisohexadecanoylglycerol (14-methyl-pentadecanoyl, iso-C16) + Diphosphate | cytosol | 2.7.7.41 | ERR2221231.contigs.RAST.CDS.1747 | -
isohexadecanoyl-CDPdiacylglycerolsn-glycerol-3-phosphate 3-phosphatidyltransferase | CDP-1,2-diisohexadecanoylglycerol (14-methyl-pentadecanoyl, iso-C16) + Glycerol 3-phosphate => CMP + proton + Phosphatidylglycerophosphate (14-methylpentadecanoyl, iso-C16) | cytosol | 2.7.8.5 | ERR2221231.contigs.RAST.CDS.1955 or ERR2221231.contigs.RAST.CDS.2403 | -
isohexadecanoyl-Phosphatidylglycerophosphate phosphohydrolase | Water + Phosphatidylglycerophosphate (14-methylpentadecanoyl, iso-C16) => Phosphatidylglycerol (14-methylpentadecanoyl, iso-C16) + hydrogenphosphate | cytosol | 3.1.3.27 | ERR2221231.contigs.RAST.CDS.3025 or ERR2221231.contigs.RAST.CDS.631 | -
isohexadecanoyl-CDPdiacylglycerol-serine O-phosphatidyltransferase | CDP-1,2-diisohexadecanoylglycerol (14-methyl-pentadecanoyl, iso-C16) + L-serine => CMP + proton + Phosphatidylserine (14-methyl-pentadecanoyl, iso-C16) | cytosol | 2.7.8.8 | ERR2221231.contigs.RAST.CDS.2059 | -
isohexadecanoyl-phosphatidylserine decarboxylase | proton + Phosphatidylserine (14-methyl-pentadecanoyl, iso-C16) => Carbon dioxide + Phosphatidylethanolamine (14-methyl-pentadecanoyl, iso-C16) | cytosol | 4.1.1.65 | ERR2221231.contigs.RAST.CDS.2060 | -
isoheptadecanoyl-glycerol-3-phosphate O-acyltransferase | Glycerol 3-phosphate + fa11coa, Iso-C17:0 CoA Isoheptadecanoyl-CoA => 1-isoheptadecanoyl-sn-glycerol 3-phosphate (15-methyl-hexadecanoyl, iso-C17) + Coenzyme A | cytosol | 2.3.1.15 | ERR2221231.contigs.RAST.CDS.925 and ERR2221231.contigs.RAST.CDS.894 | -
isoheptadecanoyl-1-acylglycerol-3-phosphate O-acyltransferase | 1-isoheptadecanoyl-sn-glycerol 3-phosphate (15-methyl-hexadecanoyl, iso-C17) + fa11coa, Iso-C17:0 CoA Isoheptadecanoyl-CoA => Coenzyme A + 1,2-diisoheptadecanoyl-sn-glycerol 3-phosphate (15-methyl-hexadecanoyl, iso-C17) | cytosol | 2.3.1.51 | ERR2221231.contigs.RAST.CDS.406 | -
isoheptadecanoyl-phosphatidate cytidylyltransferase | CTP + proton + 1,2-diisoheptadecanoyl-sn-glycerol 3-phosphate (15-methyl-hexadecanoyl, iso-C17) => CDP-1,2-diisoheptadecanoylglycerol (15-methyl-hexadecanoyl, iso-C17) + Diphosphate | cytosol | 2.7.7.41 | ERR2221231.contigs.RAST.CDS.1747 | -
isoheptadecanoyl-CDPdiacylglycerolsn-glycerol-3-phosphate 3-phosphatidyltransferase | CDP-1,2-diisoheptadecanoylglycerol (15-methyl-hexadecanoyl, iso-C17) + Glycerol 3-phosphate => CMP + proton + Phosphatidylglycerophosphate (15-methyl-hexadecanoyl, iso-C17) | cytosol | 2.7.8.5 | ERR2221231.contigs.RAST.CDS.2403 or ERR2221231.contigs.RAST.CDS.1955 | -
isoheptadecanoyl-Phosphatidylglycerophosphate phosphohydrolase | Water + Phosphatidylglycerophosphate (15-methyl-hexadecanoyl, iso-C17) => Phosphatidylglycerol (15-methyl-hexadecanoyl, iso-C17) + hydrogenphosphate | cytosol | 3.1.3.27 | ERR2221231.contigs.RAST.CDS.3025 or ERR2221231.contigs.RAST.CDS.631 | -
isoheptadecanoyl-CDPdiacylglycerol-serine O-phosphatidyltransferase | CDP-1,2-diisoheptadecanoylglycerol (15-methyl-hexadecanoyl, iso-C17) + L-serine => CMP + proton + Phosphatidylserine (15-methyl-hexadecanoyl, iso-C17) | cytosol | 2.7.8.8 | ERR2221231.contigs.RAST.CDS.2059 | -
isoheptadecanoyl-phosphatidylserine decarboxylase | proton + Phosphatidylserine (15-methyl-hexadecanoyl, iso-C17) => Carbon dioxide + Phosphatidylethanolamine (15-methyl-hexadecanoyl, iso-C17) | cytosol | 4.1.1.65 | ERR2221231.contigs.RAST.CDS.2060 | -
glycerol-3-phosphate cytidylyltransferase | CTP + Glycerol 3-phosphate + proton => CDPglycerol + Diphosphate | cytosol | 2.7.7.39 | ERR2221231.contigs.RAST.CDS.1565 | -
Glycerol-3-Phosphate Dehydrogenase (NAD) | Glycerol 3-phosphate + Nicotinamide adenine dinucleotide <=> Dihydroxyacetone phosphate + proton + Nicotinamide adenine dinucleotide - reduced | cytosol | 1.1.1.94 | ERR2221231.contigs.RAST.CDS.1423 | -
Alkaline Phosphatase | Dihydroxyacetone phosphate + Water => glycerone + hydrogenphosphate | cytosol | 3.1.3.1 | ERR2221231.contigs.RAST.CDS.727 or ERR2221231.contigs.RAST.CDS.787 | -
glycerol-3-phosphate dehydrogenase (NADP) | Glycerol 3-phosphate + Nicotinamide adenine dinucleotide phosphate => Dihydroxyacetone phosphate + proton + Nicotinamide adenine dinucleotide phosphate - reduced | cytosol | 1.1.1.94 | ERR2221231.contigs.RAST.CDS.1423 | -
Phosphatidylserine syntase (n-C14:0) | CDP-1,2-ditetradecanoylglycerol + L-serine => CMP + proton + phosphatidylserine (ditetradecanoyl, n-C14:0) | cytosol | 2.7.8.8 | ERR2221231.contigs.RAST.CDS.2059 | -
Phosphatidylserine decarboxylase (n-C14:0) | proton + phosphatidylserine (ditetradecanoyl, n-C14:0) => Carbon dioxide + phosphatidylethanolamine (ditetradecanoyl, n-C14:0) | cytosol | 4.1.1.65 | ERR2221231.contigs.RAST.CDS.2060 | -
apolipoprotein N acyl transferase | Acetyl-CoA + Water + 2,3,4,5-Tetrahydrodipicolinate <=> N Acetyl L 2 amino 6 oxopimelate + Coenzyme A | cytosol | 2.3.1.- | ERR2221231.contigs.RAST.CDS.3325 | -
Glycerophosphodiester Phosphodiesterase (Glycerophosphocholine) | sn-Glycero-3-phosphocholine + Water => Choline + Glycerol 3-phosphate + proton | cytosol | 3.1.4.2, 3.1.4.46 | ERR2221231.contigs.RAST.CDS.605 or ERR2221231.contigs.RAST.CDS.2679 | -
Lysophospholipase L1 (2-acylglycerophosphoethanolamine, n-C12:0) | 1-Acyl-sn-glycero-3-phosphoethanolamine (n-C12:0) + Water => laurate + sn-Glycero-3-phosphoethanolamine + proton | cytosol | 3.1.1.5 | ERR2221231.contigs.RAST.CDS.3347 or ERR2221231.contigs.RAST.CDS.2401 | -
Glycerophosphodiester phosphodiesterase (Glycerophosphoethanolamine) | sn-Glycero-3-phosphoethanolamine + Water => Ethanolamine + Glycerol 3-phosphate + proton | cytosol | 3.1.4.46 | ERR2221231.contigs.RAST.CDS.2679 or ERR2221231.contigs.RAST.CDS.605 | -
Lysophospholipase L1 (2-acylglycerophosphoethanolamine, n-C14:0) | 1-Acyl-sn-glycero-3-phosphoethanolamine (n-C14:0) + Water => sn-Glycero-3-phosphoethanolamine + proton + tetradecanoate (n-C14:0) | cytosol | 3.1.1.5 | ERR2221231.contigs.RAST.CDS.2401 or ERR2221231.contigs.RAST.CDS.3347 | -
Lysophospholipase L1 (2-acylglycerophosphoethanolamine, n-C14:1) | 1-Acyl-sn-glycero-3-phosphoethanolamine (n-C14:1) + Water => sn-Glycero-3-phosphoethanolamine + proton + tetradecenoate (n-C14:1) | cytosol | 3.1.1.5 | ERR2221231.contigs.RAST.CDS.2401 or ERR2221231.contigs.RAST.CDS.3347 | -
Lysophospholipase L1 (2-acylglycerophosphoethanolamine, n-C16:0) | 1-Acyl-sn-glycero-3-phosphoethanolamine (n-C16:0) + Water => sn-Glycero-3-phosphoethanolamine + proton + Hexadecanoate (n-C16:0) | cytosol | 3.1.1.5 | ERR2221231.contigs.RAST.CDS.3347 or ERR2221231.contigs.RAST.CDS.2401 | -
Lysophospholipase L1 (2-acylglycerophosphoethanolamine, n-C16:1) | 1-Acyl-sn-glycero-3-phosphoethanolamine (n-C16:1) + Water => sn-Glycero-3-phosphoethanolamine + proton + Hexadecenoate (n-C16:1) | cytosol | 3.1.1.5 | ERR2221231.contigs.RAST.CDS.3347 or ERR2221231.contigs.RAST.CDS.2401 | -
Lysophospholipase L1 (2-acylglycerophosphoethanolamine, n-C18:0) | 1-Acyl-sn-glycero-3-phosphoethanolamine (n-C18:0) + Water => sn-Glycero-3-phosphoethanolamine + proton + octadecanoate (n-C18:0) | cytosol | 3.1.1.5 | ERR2221231.contigs.RAST.CDS.3347 or ERR2221231.contigs.RAST.CDS.2401 | -
Lysophospholipase L1 (2-acylglycerophosphoethanolamine, n-C18:1) | 1-Acyl-sn-glycero-3-phosphoethanolamine (n-C18:1) + Water => sn-Glycero-3-phosphoethanolamine + proton + octadecenoate (n-C18:1) | cytosol | 3.1.1.5 | ERR2221231.contigs.RAST.CDS.3347 or ERR2221231.contigs.RAST.CDS.2401 | -
Lysophospholipase L1 (2-acylglycerophosphoglycerol, n-C12:0) | 1-Acyl-sn-glycero-3-phosphoglycerol (n-C12:0) + Water => laurate + Glycerophosphoglycerol + proton | cytosol | 3.1.1.5 | ERR2221231.contigs.RAST.CDS.3347 or ERR2221231.contigs.RAST.CDS.2401 | -
Glycerophosphodiester phosphodiesterase (Glycerophosphoglycerol) | Glycerophosphoglycerol + Water => Glycerol 3-phosphate + Glycerol + proton | cytosol | 3.1.4.46 | ERR2221231.contigs.RAST.CDS.605 or ERR2221231.contigs.RAST.CDS.2679 | -
Lysophospholipase L1 (2-acylglycerophosphoglycerol, n-C14:0) | 1-Acyl-sn-glycero-3-phosphoglycerol (n-C14:0) + Water => Glycerophosphoglycerol + proton + tetradecanoate (n-C14:0) | cytosol | 3.1.1.5 | ERR2221231.contigs.RAST.CDS.2401 or ERR2221231.contigs.RAST.CDS.3347 | -
Lysophospholipase L1 (2-acylglycerophosphoglycerol, n-C14:1) | 1-Acyl-sn-glycero-3-phosphoglycerol (n-C14:1) + Water => Glycerophosphoglycerol + proton + tetradecenoate (n-C14:1) | cytosol | 3.1.1.5 | ERR2221231.contigs.RAST.CDS.3347 or ERR2221231.contigs.RAST.CDS.2401 | -
Lysophospholipase L1 (2-acylglycerophosphoglycerol, n-C16:0) | 1-Acyl-sn-glycero-3-phosphoglycerol (n-C16:0) + Water => Glycerophosphoglycerol + proton + Hexadecanoate (n-C16:0) | cytosol | 3.1.1.5 | ERR2221231.contigs.RAST.CDS.3347 or ERR2221231.contigs.RAST.CDS.2401 | -
Lysophospholipase L1 (2-acylglycerophosphoglycerol, n-C16:1) | 1-Acyl-sn-glycero-3-phosphoglycerol (n-C16:1) + Water => Glycerophosphoglycerol + proton + Hexadecenoate (n-C16:1) | cytosol | 3.1.1.5 | ERR2221231.contigs.RAST.CDS.2401 or ERR2221231.contigs.RAST.CDS.3347 | -
Lysophospholipase L1 (2-acylglycerophosphoglycerol, n-C18:0) | 1-Acyl-sn-glycero-3-phosphoglycerol (n-C18:0) + Water => Glycerophosphoglycerol + proton + octadecanoate (n-C18:0) | cytosol | 3.1.1.5 | ERR2221231.contigs.RAST.CDS.2401 or ERR2221231.contigs.RAST.CDS.3347 | -
Lysophospholipase L1 (2-acylglycerophosphoglycerol, n-C18:1) | 1-Acyl-sn-glycero-3-phosphoglycerol (n-C18:1) + Water => Glycerophosphoglycerol + proton + octadecenoate (n-C18:1) | cytosol | 3.1.1.5 | ERR2221231.contigs.RAST.CDS.2401 or ERR2221231.contigs.RAST.CDS.3347 | -
Lysophospholipase L2 (2-acylglycerophosphotidate, n-C12:0) | 2-dodecanoyl-sn-glycerol 3-phosphate + Water => laurate + Glycerol 3-phosphate + 2 proton | cytosol | 3.1.1.5 | ERR2221231.contigs.RAST.CDS.3347 or ERR2221231.contigs.RAST.CDS.2401 | -
Lysophospholipase L2 (2-acylglycerophosphotidate, n-C14:0) | 2-tetradecanoyl-sn-glycerol 3-phosphate + Water => Glycerol 3-phosphate + 2 proton + tetradecanoate (n-C14:0) | cytosol | 3.1.1.5 | ERR2221231.contigs.RAST.CDS.3347 or ERR2221231.contigs.RAST.CDS.2401 | -
Lysophospholipase L2 (2-acylglycerophosphotidate, n-C14:1) | 2-tetradec-7-enoyl-sn-glycerol 3-phosphate + Water => Glycerol 3-phosphate + 2 proton + tetradecenoate (n-C14:1) | cytosol | 3.1.1.5 | ERR2221231.contigs.RAST.CDS.3347 or ERR2221231.contigs.RAST.CDS.2401 | -
Lysophospholipase L2 (2-acylglycerophosphotidate, n-C16:0) | 2-hexadecanoyl-sn-glycerol 3-phosphate + Water => Glycerol 3-phosphate + 2 proton + Hexadecanoate (n-C16:0) | cytosol | 3.1.1.5 | ERR2221231.contigs.RAST.CDS.2401 or ERR2221231.contigs.RAST.CDS.3347 | -
Lysophospholipase L2 (2-acylglycerophosphotidate, n-C16:1) | 2-hexadec-9-enoyl-sn-glycerol 3-phosphate + Water => Glycerol 3-phosphate + 2 proton + Hexadecenoate (n-C16:1) | cytosol | 3.1.1.5 | ERR2221231.contigs.RAST.CDS.2401 or ERR2221231.contigs.RAST.CDS.3347 | -
Lysophospholipase L2 (2-acylglycerophosphotidate, n-C18:0) | 2-octadecanoyl-sn-glycerol 3-phosphate + Water => Glycerol 3-phosphate + 2 proton + octadecanoate (n-C18:0) | cytosol | 3.1.1.5 | ERR2221231.contigs.RAST.CDS.2401 or ERR2221231.contigs.RAST.CDS.3347 | -
Lysophospholipase L2 (2-acylglycerophosphotidate, n-C18:1) | 2-octadec-11-enoyl-sn-glycerol 3-phosphate + Water => Glycerol 3-phosphate + 2 proton + octadecenoate (n-C18:1) | cytosol | 3.1.1.5 | ERR2221231.contigs.RAST.CDS.3347 or ERR2221231.contigs.RAST.CDS.2401 | -
Lysophospholipase L2 (2-acylglycerophosphoethanolamine, n-C12:0) | 2-Acyl-sn-glycero-3-phosphoethanolamine (n-C12:0) + Water => laurate + sn-Glycero-3-phosphoethanolamine + proton | cytosol | 3.1.1.5 | ERR2221231.contigs.RAST.CDS.3347 or ERR2221231.contigs.RAST.CDS.2401 | -
Lysophospholipase L2 (2-acylglycerophosphoethanolamine, n-C14:0) | 2-Acyl-sn-glycero-3-phosphoethanolamine (n-C14:0) + Water => sn-Glycero-3-phosphoethanolamine + proton + tetradecanoate (n-C14:0) | cytosol | 3.1.1.5 | ERR2221231.contigs.RAST.CDS.2401 or ERR2221231.contigs.RAST.CDS.3347 | -
Lysophospholipase L2 (2-acylglycerophosphoethanolamine, n-C14:1) | 2-Acyl-sn-glycero-3-phosphoethanolamine (n-C14:1) + Water => sn-Glycero-3-phosphoethanolamine + proton + tetradecenoate (n-C14:1) | cytosol | 3.1.1.5 | ERR2221231.contigs.RAST.CDS.2401 or ERR2221231.contigs.RAST.CDS.3347 | -
Lysophospholipase L2 (2-acylglycerophosphoethanolamine, n-C16:0) | 2-Acyl-sn-glycero-3-phosphoethanolamine (n-C16:0) + Water => sn-Glycero-3-phosphoethanolamine + proton + Hexadecanoate (n-C16:0) | cytosol | 3.1.1.5 | ERR2221231.contigs.RAST.CDS.2401 or ERR2221231.contigs.RAST.CDS.3347 | -
Lysophospholipase L2 (2-acylglycerophosphoethanolamine, n-C16:1) | 2-Acyl-sn-glycero-3-phosphoethanolamine (n-C16:1) + Water => sn-Glycero-3-phosphoethanolamine + proton + Hexadecenoate (n-C16:1) | cytosol | 3.1.1.5 | ERR2221231.contigs.RAST.CDS.3347 or ERR2221231.contigs.RAST.CDS.2401 | -
Lysophospholipase L2 (2-acylglycerophosphoethanolamine, n-C18:0) | 2-Acyl-sn-glycero-3-phosphoethanolamine (n-C18:0) + Water => sn-Glycero-3-phosphoethanolamine + proton + octadecanoate (n-C18:0) | cytosol | 3.1.1.5 | ERR2221231.contigs.RAST.CDS.3347 or ERR2221231.contigs.RAST.CDS.2401 | -
Lysophospholipase L2 (2-acylglycerophosphoethanolamine, n-C18:1) | 2-Acyl-sn-glycero-3-phosphoethanolamine (n-C18:1) + Water => sn-Glycero-3-phosphoethanolamine + proton + octadecenoate (n-C18:1) | cytosol | 3.1.1.5 | ERR2221231.contigs.RAST.CDS.2401 or ERR2221231.contigs.RAST.CDS.3347 | -
Lysophospholipase L2 (2-acylglycerophosphoglycerol, n-C12:0) | 2-Acyl-sn-glycero-3-phosphoglycerol (n-C12:0) + Water => laurate + Glycerophosphoglycerol + proton | cytosol | 3.1.1.5 | ERR2221231.contigs.RAST.CDS.3347 or ERR2221231.contigs.RAST.CDS.2401 | -
Lysophospholipase L2 (2-acylglycerophosphoglycerol, n-C14:0) | 2-Acyl-sn-glycero-3-phosphoglycerol (n-C14:0) + Water => Glycerophosphoglycerol + proton + tetradecanoate (n-C14:0) | cytosol | 3.1.1.5 | ERR2221231.contigs.RAST.CDS.2401 or ERR2221231.contigs.RAST.CDS.3347 | -
Lysophospholipase L2 (2-acylglycerophosphoglycerol, n-C14:1) | 2-Acyl-sn-glycero-3-phosphoglycerol (n-C14:1) + Water => Glycerophosphoglycerol + proton + tetradecenoate (n-C14:1) | cytosol | 3.1.1.5 | ERR2221231.contigs.RAST.CDS.3347 or ERR2221231.contigs.RAST.CDS.2401 | -
Lysophospholipase L2 (2-acylglycerophosphoglycerol, n-C16:0) | 2-Acyl-sn-glycero-3-phosphoglycerol (n-C16:0) + Water => Glycerophosphoglycerol + proton + Hexadecanoate (n-C16:0) | cytosol | 3.1.1.5 | ERR2221231.contigs.RAST.CDS.3347 or ERR2221231.contigs.RAST.CDS.2401 | -
Lysophospholipase L2 (2-acylglycerophosphoglycerol, n-C16:1) | 2-Acyl-sn-glycero-3-phosphoglycerol (n-C16:1) + Water => Glycerophosphoglycerol + proton + Hexadecenoate (n-C16:1) | cytosol | 3.1.1.5 | ERR2221231.contigs.RAST.CDS.3347 or ERR2221231.contigs.RAST.CDS.2401 | -
Lysophospholipase L2 (2-acylglycerophosphoglycerol, n-C18:0) | 2-Acyl-sn-glycero-3-phosphoglycerol (n-C18:0) + Water => Glycerophosphoglycerol + proton + octadecanoate (n-C18:0) | cytosol | 3.1.1.5 | ERR2221231.contigs.RAST.CDS.3347 or ERR2221231.contigs.RAST.CDS.2401 | -
Lysophospholipase L2 (2-acylglycerophosphoglycerol, n-C18:1) | 2-Acyl-sn-glycero-3-phosphoglycerol (n-C18:1) + Water => Glycerophosphoglycerol + proton + octadecenoate (n-C18:1) | cytosol | 3.1.1.5 | ERR2221231.contigs.RAST.CDS.2401 or ERR2221231.contigs.RAST.CDS.3347 | -

Subsystem: Glycerophospholipid metabolism